Xylan biosynthesis

Organism: Hordeum vulgare
Source: Plant Reactome R-HVU-5654909; GO: xylan biosynthetic process (GO:0045492)

Inferred computationally, by protein orthology, from the curated rice pathway; names of forms and residue numbers follow that pathway's proteins.

Part of: Carbohydrate metabolism

Steps (the source gives no order; links and order are inferred where one step's product is used by another):

Reaction 1: (1->4)-beta-D-xylan [Golgi lumen]->(1->4)-beta-D-xylan (n+1) [Golgi lumen]
(1->4)-beta-D-xylan + UDP-Xyl -> (1->4)-beta-D-xylan (n+1) + UDP
Takes place in: Golgi lumen
Catalyst: glycotransferase family GT43, 1,4-beta-D-xylan synthase activity (EC 2.4.2.24)
Where:
  UDP-Xyl = UDP-alpha-D-xylose(2-)
  (1->4)-beta-D-xylan (n+1) = (1->4)-beta-D-xylan
  glycotransferase family GT43 = any of LOC123424424, LOC123450036, LOC123406394
Followed by: step 2, step 3

Reaction 2: (1->4)-beta-D-xylan (n+1) [Golgi lumen]->glucuronoxylan [Golgi lumen]
(1->4)-beta-D-xylan (n+1) + UDP-GlcA -> glucuronoxylan + UDP
Takes place in: Golgi lumen
Catalyst: LOC123449640, glucuronoxylan glucuronosyltransferase activity
Where:
  UDP-GlcA = UDP-alpha-D-glucuronate(3-)

Reaction 3: (1->4)-beta-D-xylan (n+1) [Golgi lumen]->arabinoxylan [Golgi lumen]
(1->4)-beta-D-xylan (n+1) + UDP-L-arabinose -> arabinoxylan + UDP
Takes place in: Golgi lumen
Catalyst: Homologues of Glycosyltransferase XAX1 (LOC_Os02g22380), arabinosyltransferase activity
Where:
  Homologues of Glycosyltransferase XAX1 (LOC_Os02g22380) = any of HORVU.MOREX.r3.3HG0279880, HORVU.MOREX.r3.3HG0223500, LOC123427958

Members (7): HORVU.MOREX.r3.3HG0223500, HORVU.MOREX.r3.3HG0279880, LOC123406394, LOC123424424, LOC123427958, LOC123449640, LOC123450036